A KEGG organism pathway
Organism: Lates calcarifer (barramundi perch) (Eukaryotes > Animals > Fishes > other Teleostei)
Genes are placed on KEGG's reference pathway by orthology. The organism may not use every step.

Interactions and regulation (reference wiring, genes placed by orthology)
  Key: -> activation, -| inhibition, => induced expression, =| repressed expression, --- binding, -+- dissociation, ..> indirect effect, -/- lost interaction, ... state change.
  amfra/108876996 [AMFR] -> the complex of rps27a group (rps27a, ubb, 108876789 [RP-L40e], 108883656 [RP-L40e], 108902770 [RP-L40e]) + mfn1b group (mfn1b, mfn1a, mfn2, rhot1b, rhot1a, rhot2, fkbp16, fkbp8, tomm70, 108879324 [RHOT1]) (ubiquitination)
  smurf1/smurf2/108875765 [SMURF] -> the complex of rps27a group + mfn1b group (ubiquitination)
  traf2b/traf2a/108895456 [TRAF2] -> the complex of rps27a group + mfn1b group (ubiquitination)
  marchf5/marchf5l -> the complex of rps27a group + mfn1b group (ubiquitination)
  ambra1b -> pink1/108888646 [PINK1]; huwe1
  pink1/108888646 [PINK1] -> bcl2l1/108885588 [BCL2L1] (phosphorylation)
  bcl2l1/108885588 [BCL2L1] -| pgam5
  pgam5 -| fundc1/108872982 [FUNDC1] (dephosphorylation)
  fundc1/108872982 [FUNDC1] --- gabarapa group (gabarapa, gabarapl2, map1lc3cl, map1lc3c, map1lc3a, map1lc3b, zgc:92606, 108894307 [GABARAP])
  huwe1 -> the complex of rps27a group + mfn1b group (ubiquitination)
  the complex of pink1/108888646 [PINK1] + tomm40/tomm40l/si:dkey-71l1.1 + tomm70 + tomm20a/tomm20b + tomm7 -> siah1; arih1; becn1
  the complex of pink1/108888646 [PINK1] + tomm40/tomm40l/si:dkey-71l1.1 + tomm70 + tomm20a/tomm20b + tomm7 -> prkn/108891574 [PARK2] (phosphorylation)
  arih1 -> the complex of rps27a group + mfn1b group (ubiquitination)
  siah1 -> the complex of rps27a group + mfn1b group (ubiquitination)
  prkn/108891574 [PARK2] -> the complex of rps27a group + mfn1b group (ubiquitination)
  prkn/108891574 [PARK2] -| mfn2
  mfn2 --- opa1
  mul2/mul3/mul1 -> the complex of rps27a group + mfn1b group (ubiquitination)
  tbk1 -> sqstm1; calcoco2; optn (phosphorylation)
  calcoco2 --- gabarapa group
  sqstm1 --- gabarapa group
  optn --- gabarapa group
  usp8 -> prkn/108891574 [PARK2]
  108890584 [USP15] -| mfn1b group
  mfn1b group --- tax1bp1a/tax1bp1b; sqstm1; calcoco2; optn; nbr1a/nbr1b
  tax1bp1a/tax1bp1b --- gabarapa group
  nbr1a/nbr1b --- gabarapa group
  usp30 -| mfn1b group
  csnk2a2a group (csnk2a2a, csnk2a2b, csnk2b, 108886571 [CSNK2A], 108890849 [CSNK2A], 108891052 [CSNK2B]) -| fundc1/108872982 [FUNDC1] (phosphorylation)
  src/108873557 [SRC] -| fundc1/108872982 [FUNDC1] (phosphorylation)
  ulk1a/ulk1b -> fundc1/108872982 [FUNDC1]; bnip4/zgc:73226; bnip3la/bnip3lb/108886659 [BNIP3L] (phosphorylation)
  bnip3la/bnip3lb/108886659 [BNIP3L] --- gabarapa group
  bnip4/zgc:73226 --- gabarapa group
  eif2ak3 -> eif2s1b (phosphorylation)
  eif2s1b -> atf4b/atf4a
  atf4b/atf4a => prkn/108891574 [PARK2]
  kras group (kras, mrasa, rras2, rras, 108875409 [HRAS], zgc:55558) -> hif1al/epas1a/hif1aa (indirect effect)
  hif1al/epas1a/hif1aa => bnip4/zgc:73226; bnip3la/bnip3lb/108886659 [BNIP3L]
  mapk8b group (mapk8b, mapk10, mapk8a, mapk9) -> jun/108883834 [JUN] (phosphorylation)
  e2f1 => bnip4/zgc:73226
  rela =| bnip4/zgc:73226
  bcl2l13 --- gabarapa group
  fkbp16/fkbp8 --- gabarapa group
  mul2/mul3/mul1 --- gabarapa group
  samm50/samm50l --- gabarapa group
  108882466 [PHB2]/108888323 [PHB2]/108900703 [PHB2] --- gabarapa group
  nlrx1 --- gabarapa group
  mtx3/mtx1a/mtx2 --- gabarapa group
  sp1 => bnip3la/bnip3lb/108886659 [BNIP3L]
  tp53 => bnip3la/bnip3lb/108886659 [BNIP3L]
  rabgef1/rabgef1l/108878084 [RABGEF1] -> rab5ab group (rab5ab, rab5b, rab5c, 108895551 [RAB5A], 108897856 [RAB5A], 108887069 [RAB5C], 108901708 [RAB5C])
  the complex of mon1a/mon1bb + ccz1 -> rab7a/108881496 [RAB7A]/si:dkey-13a21.4
  prkn/108891574 [PARK2] -> tfeb; tfe3a/108885576 [TFE3] (indirect effect)
  fis1 -> tbc1d15/tbc1d17/si:dkey-238d18.4
  tbc1d15/tbc1d17/si:dkey-238d18.4 -> rab7a/108881496 [RAB7A]/si:dkey-13a21.4

Genes
  108875409: GTPase HRas [K02833]
  108876789: ubiquitin-60S ribosomal protein L40 [K02927]
  108883656: ubiquitin isoform X2 [K02927]
  108902770: ubiquitin-60S ribosomal protein L40 [K02927]
  rps27a (108895696): ubiquitin-40S ribosomal protein S27a [K02977]
  108886571: casein kinase II subunit alpha isoform X1 [K03097; EC 2.7.11.1]
  108890849: casein kinase II subunit alpha [K03097; EC 2.7.11.1]
  csnk2a2a (108894169): casein kinase II subunit alpha' [K03097; EC 2.7.11.1]
  csnk2a2b (108902286): casein kinase II subunit alpha' [K03097; EC 2.7.11.1]
  csnk2b (108890309): casein kinase II subunit beta [K03115]
  108891052: casein kinase II subunit beta isoform X2 [K03115]
  traf2b (108874450): TNF receptor-associated factor 2 [K03173; EC 2.3.2.27]
  traf2a (108878507): TNF receptor-associated factor 2 isoform X1 [K03173; EC 2.3.2.27]
  108895456: TNF receptor-associated factor 2 [K03173; EC 2.3.2.27]
  eif2s1b (108873467): LOW QUALITY PROTEIN: eukaryotic translation initiation factor 2 subunit 1b [K03237]
  atf4b (108877649): cyclic AMP-dependent transcription factor ATF-4 [K04374]
  atf4a (108889058): cyclic AMP-dependent transcription factor ATF-4 [K04374]
  mapk8b (108873059): mitogen-activated protein kinase 8 isoform X3 [K04440; EC 2.7.11.24]
  mapk10 (108874078): mitogen-activated protein kinase 10 isoform X1 [K04440; EC 2.7.11.24]
  mapk8a (108888287): mitogen-activated protein kinase 8 isoform X1 [K04440; EC 2.7.11.24]
  mapk9 (108899231): LOW QUALITY PROTEIN: mitogen-activated protein kinase 9 [K04440; EC 2.7.11.24]
  jun (108879142): transcription factor AP-1 isoform X2 [K04448]
  108883834: transcription factor Jun [K04448]
  tp53 (108879980): cellular tumor antigen p53 isoform X1 [K04451]
  siah1 (108901897): E3 ubiquitin-protein ligase Siah1 isoform X1 [K04506; EC 2.3.2.27]
  prkn (108874357): E3 ubiquitin-protein ligase parkin isoform X3 [K04556; EC 2.3.2.31]
  108891574: E3 ubiquitin-protein ligase parkin isoform X1 [K04556; EC 2.3.2.31]
  bcl2l1 (108884881): bcl-2-like protein 1 [K04570]
  108885588: bcl-2-like protein 1 [K04570]
  108875765: E3 ubiquitin-protein ligase SMURF2 isoform X1 [K04678; EC 2.3.2.26]
  smurf1 (108877640): LOW QUALITY PROTEIN: E3 ubiquitin-protein ligase SMURF1 [K04678; EC 2.3.2.26]
  smurf2 (108898653): LOW QUALITY PROTEIN: E3 ubiquitin-protein ligase SMURF2 [K04678; EC 2.3.2.26]
  sp1 (108884839): transcription factor Sp1 isoform X1 [K04684]
  rela (108882042): LOW QUALITY PROTEIN: transcription factor p65 [K04735]
  tbk1 (108882406): serine/threonine-protein kinase TBK1 [K05410; EC 2.7.11.10]
  108888646: serine/threonine-protein kinase PINK1, mitochondrial [K05688; EC 2.7.11.1]
  pink1 (108888944): serine/threonine-protein kinase PINK1, mitochondrial [K05688; EC 2.7.11.1]
  108873557: LOW QUALITY PROTEIN: proto-oncogene tyrosine-protein kinase Src-like [K05704; EC 2.7.10.2]
  src (108895090): proto-oncogene tyrosine-protein kinase Src isoform X1 [K05704; EC 2.7.10.2]
  mfn2 (108900504): mitofusin-2 [K06030; EC 3.6.5.-]
  samm50 (108889293): sorting and assembly machinery component 50 homolog A isoform X2 [K07277]
  samm50l (108897498): sorting and assembly machinery component 50 homolog B [K07277]
  kras (108875379): GTPase KRas isoform X1 [K07827]
  zgc:55558 (108881007): GTPase KRas [K07827]
  rras2 (108888824): ras-related protein R-Ras2 isoform X1 [K07830]
  rras (108898484): ras-related protein R-Ras [K07830]
  mrasa (108887106): Ras-related protein M-Ras [K07831]
  rhot1b (108875949): mitochondrial Rho GTPase 1b isoform X1 [K07870; EC 3.6.5.-]
  108879324: mitochondrial Rho GTPase 1-A [K07870; EC 3.6.5.-]
  rhot1a (108880327): mitochondrial Rho GTPase 1-A isoform X1 [K07870; EC 3.6.5.-]
  rhot2 (108886772): mitochondrial Rho GTPase 2 [K07871; EC 3.6.5.-]
  108895551: ras-related protein Rab-5A [K07887]
  108897856: LOW QUALITY PROTEIN: ras-related protein Rab-5A [K07887]
  rab5ab (108899526): RAB5A, member RAS oncogene family, b [K07887]
  rab5b (108902502): ras-related protein Rab-5B [K07888]
  108887069: ras-related protein Rab-5C [K07889]
  rab5c (108901243): ras-related protein Rab-5C [K07889]
  108901708: ras-related protein Rab-5C [K07889]
  108881496: ras-related protein rab7 [K07897; EC 3.6.5.2]
  si:dkey-13a21.4 (108885587): ras-related protein rab7 isoform X1 [K07897; EC 3.6.5.2]
  rab7a (108885638): ras-related protein Rab-7a [K07897; EC 3.6.5.2]
  hif1al (108872689): hypoxia-inducible factor 1 alpha [K08268]
  epas1a (108882791): hypoxia-inducible factor 1 alpha [K08268]
  hif1aa (108892479): hypoxia-inducible factor 1 alpha [K08268]
  becn1 (108898733): LOW QUALITY PROTEIN: beclin-1 [K08334]
  gabarapa (108880006): GABA(A) receptor-associated protein a [K08341]
  zgc:92606 (108887330): gamma-aminobutyric acid receptor-associated protein-like 1 [K08341]
  108894307: gamma-aminobutyric acid receptor-associated protein-like 2 [K08341]
  gabarapl2 (108901949): gamma-aminobutyric acid receptor-associated protein-like 2 isoform X1 [K08341]
  ubb (108893221): polyubiquitin-B [K08770]
  eif2ak3 (108889157): eukaryotic translation initiation factor 2-alpha kinase 3 [K08860; EC 2.7.11.1]
  108885576: transcription factor E3 [K09105]
  tfe3a (108890572): transcription factor E3 [K09105]
  foxo3b (108880906): forkhead box protein O3B [K09408]
  foxo6b (108900294): LOW QUALITY PROTEIN: forkhead box protein O6b [K09408]
  foxo3a (108902036): forkhead box protein O3a [K09408]
  fkbp16 (108875344): FKBP prolyl isomerase 16 [K09574; EC 5.2.1.8]
  fkbp8 (108877379): peptidyl-prolyl cis-trans isomerase FKBP8 [K09574; EC 5.2.1.8]
  map1lc3cl (108872487): microtubule-associated proteins 1A/1B light chain 3C [K10435]
  map1lc3c (108888708): microtubule-associated proteins 1A/1B light chain 3C [K10435]
  map1lc3a (108889740): microtubule-associated proteins 1A/1B light chain 3A [K10435]
  map1lc3b (108901887): microtubule-associated proteins 1A/1B light chain 3B [K10435]
  huwe1 (108876401): LOW QUALITY PROTEIN: E3 ubiquitin-protein ligase HUWE1 [K10592; EC 2.3.2.26]
  amfra (108872668): E3 ubiquitin-protein ligase AMFR isoform X1 [K10636; EC 2.3.2.36]
  108876996: E3 ubiquitin-protein ligase AMFR [K10636; EC 2.3.2.36]
  marchf5 (108886293): E3 ubiquitin-protein ligase MARCH5 isoform X1 [K10660; EC 2.3.2.27]
  marchf5l (108895837): E3 ubiquitin-protein ligase MARCHF5 [K10660; EC 2.3.2.27]
  tomm40 (108880757): mitochondrial import receptor subunit TOM40 homolog [K11518]
  si:dkey-71l1.1 (108893573): mitochondrial import receptor subunit TOM40B [K11518]
  tomm40l (108899393): mitochondrial import receptor subunit TOM40B [K11518]
  usp8 (108887921): ubiquitin carboxyl-terminal hydrolase 8 [K11839; EC 3.4.19.12]
  usp30 (108878196): ubiquitin carboxyl-terminal hydrolase 30 isoform X1 [K11851; EC 3.4.19.12]
  arih1 (108886297): E3 ubiquitin-protein ligase arih1 [K11968; EC 2.3.2.31]
  nlrx1 (108899837): NLR family member X1 [K12653]
  vcp (108878173): transitional endoplasmic reticulum ATPase [K13525]
  zgc:136908 (108885429): transitional endoplasmic reticulum ATPase [K13525]
  sqstm1 (108891804): sequestosome-1 isoform X1 [K14381]
  zgc:73226 (108874129): BCL2/adenovirus E1B 19 kDa protein-interacting protein 3 [K15464]
  bnip4 (108897318): BCL2 interacting protein 4 [K15464]
  bnip3la (108878313): BCL2 interacting protein 3 like a [K15465]
  108886659: BCL2/adenovirus E1B 19 kDa protein-interacting protein 3-like [K15465]
  bnip3lb (108894428): BCL2 interacting protein 3 like b [K15465]
  bcl2l13 (108901819): Bcl-2-like protein 13 [K15485]
  tfeb (108889410): transcription factor EB [K15590]
  pgam5 (108878116): serine/threonine-protein phosphatase PGAM5, mitochondrial isoform X3 [K15637; EC 3.1.3.16]
  mul2 (108883544): mitochondrial ubiquitin ligase activator of nfkb 1-A isoform X1 [K15688; EC 2.3.2.27]
  mul3 (108883922): mitochondrial ubiquitin ligase activator of nfkb 1-A [K15688; EC 2.3.2.27]
  mul1 (108889586): mitochondrial ubiquitin ligase activator of NFKB 1 [K15688; EC 2.3.2.27]
  opa1 (108881251): LOW QUALITY PROTEIN: dynamin-like 120 kDa protein, mitochondrial [K17079; EC 3.6.5.5]
  108882466: prohibitin-2 isoform X1 [K17081]
  108888323: prohibitin-2 [K17081]
  108900703: prohibitin-2 [K17081]
  e2f1 (108882652): transcription factor E2F1 [K17454]
  tomm70 (108878961): mitochondrial import receptor subunit TOM70 [K17768]
  tomm20a (108885801): translocase of outer mitochondrial membrane 20 [K17770]
  tomm20b (108888713): mitochondrial import receptor subunit TOM20 homolog B [K17770]
  tomm7 (108897838): mitochondrial import receptor subunit TOM7 homolog [K17771]
  mtx3 (108878152): metaxin-3 isoform X1 [K17776]
  mtx1a (108884731): metaxin-1a [K17776]
  mtx2 (108895169): metaxin-2 [K17776]
  atg9a (108874971): LOW QUALITY PROTEIN: autophagy-related protein 9A [K17907]
  atg9b (108883363): autophagy-related protein 9B [K17907]
  fis1 (108902401): mitochondrial fission 1 protein [K17969]
  ambra1b (108885219): activating molecule in BECN1-regulated autophagy protein 1B [K17985]
  108872982: FUN14 domain-containing protein 1 isoform X1 [K17986]
  fundc1 (108897605): FUN14 domain-containing protein 1 [K17986]
  nbr1a (108885151): LOW QUALITY PROTEIN: NBR1 autophagy cargo receptor a [K17987]
  nbr1b (108897860): LOW QUALITY PROTEIN: next to BRCA1 gene 1 protein [K17987]
  tbc1d17 (108880593): LOW QUALITY PROTEIN: TBC1 domain family member 17 [K19945]
  optn (108874299): optineurin isoform X1 [K19946]
  108878084: rab5 GDP/GTP exchange factor [K20131]
  rabgef1 (108893353): rab5 GDP/GTP exchange factor [K20131]
  rabgef1l (108900852): RAB guanine nucleotide exchange factor (GEF) 1, like [K20131]
  si:dkey-238d18.4 (108890484): TBC1 domain family member 15 [K20168]
  tbc1d15 (108891742): TBC1 domain family member 15 [K20168]
  mon1a (108885567): vacuolar fusion protein MON1 homolog A [K20195]
  mon1bb (108899159): vacuolar fusion protein MON1 homolog B isoform X1 [K20195]
  108890584: ubiquitin carboxyl-terminal hydrolase 15 isoform X1 [K21343; EC 3.4.19.12]
  tax1bp1a (108876878): LOW QUALITY PROTEIN: tax1-binding protein 1 homolog A [K21347]
  tax1bp1b (108891446): tax1-binding protein 1 homolog B [K21347]
  calcoco2 (108892038): calcium-binding and coiled-coil domain-containing protein 2 [K21348]
  mfn1b (108881291): LOW QUALITY PROTEIN: mitofusin-1 [K21356; EC 3.6.5.-]
  mfn1a (108884883): mitofusin-1 [K21356; EC 3.6.5.-]
  ulk1a (108878714): serine/threonine-protein kinase ULK1a isoform X1 [K21357; EC 2.7.11.1]
  ulk1b (108879275): serine/threonine-protein kinase ULK1 isoform X1 [K21357; EC 2.7.11.1]
  ccz1 (108880768): LOW QUALITY PROTEIN: vacuolar fusion protein CCZ1 homolog [K27045]

The pathway described above: Mitophagy - animal - Lates calcarifer (barramundi perch)
KEGG pathway lcf04137
Class: Cellular Processes > Transport and catabolism
